Amino acid metabolism > biosynthesis > pyruvate family > alanine > alanine aminotransferase
Aegilops tauschii, MapMan bin assignment (PLAZA 5.0)

Identifier: 4.1.3.1.1
Parent bin: Amino acid metabolism > biosynthesis > pyruvate family > alanine

Genes assigned to this bin (3):
- AET5Gv20174200
- AET1Gv20210400
- AET5Gv20525500
